A KEGG organism pathway
Organism: Melioribacter roseus (Prokaryotes > Bacteria > Ignavibacteriota > Melioribacter)
The steps and any description are KEGG's general ones. This genome's genes are matched to them by orthology.

Reactions:
  L-Tyrosine => Iminoglycine. L-Tyrosine + S-Adenosyl-L-methionine + Reduced acceptor <=> Iminoglycine + 4-Cresol + 5'-Deoxyadenosine + L-Methionine + Acceptor (R10246, EC 4.1.99.19). Catalysed by 2-iminoacetate synthase: MROS_2621.
  Thiamin monophosphate => Thiamine. Thiamin monophosphate + H2O <=> Thiamine + Orthophosphate (R02135, EC 3.1.3.100). Catalysed by ribosome biogenesis GTPase / thiamine phosphate phosphatase: MROS_1397, MROS_2053.
  Thiamine => Thiamin diphosphate. ATP + Thiamine <=> AMP + Thiamin diphosphate (R00619, EC 2.7.6.2). Catalysed by thiamine pyrophosphokinase: MROS_2591.
  Thiamin diphosphate => Thiamin monophosphate. Thiamin diphosphate + H2O <=> Thiamin monophosphate + Orthophosphate (R00615, EC 3.6.1.-). Catalysed by ribosome biogenesis GTPase / thiamine phosphate phosphatase: MROS_1397, MROS_2053.
  Thiamin diphosphate => Thiamin triphosphate. Thiamin diphosphate + ADP <=> Thiamin triphosphate + AMP (R11319, EC 2.7.4.3). Catalysed by adenylate kinase: MROS_0007.
  D-Glyceraldehyde 3-phosphate + Pyruvate => 1-Deoxy-D-xylulose 5-phosphate. Pyruvate + D-Glyceraldehyde 3-phosphate <=> 1-Deoxy-D-xylulose 5-phosphate + CO2 (R05636, EC 2.2.1.7). Catalysed by 1-deoxy-D-xylulose-5-phosphate synthase: MROS_2311.
  [Enzyme]-cysteine + L-Cysteine => [Enzyme]-S-sulfanylcysteine. [Enzyme]-cysteine + L-Cysteine <=> [Enzyme]-S-sulfanylcysteine + L-Alanine (R07460, EC 2.8.1.7). Catalysed by cysteine desulfurase: MROS_2415.

Name of this pathway: Thiamine metabolism - Melioribacter roseus
KEGG pathway mro00730
Class: Metabolism > Metabolism of cofactors and vitamins
